A KEGG organism pathway
Organism: Cycloclasticus sp. P1 (Prokaryotes > Bacteria > other Gammaproteobacteria > Cycloclasticus)
Derived from the reference map by orthology, which does not show that the pathway is active here.

Reaction sequence 1
(1) Acetyl-[acyl-carrier protein] + Malonyl-[acyl-carrier protein] => Acetoacetyl-[acp]. Acetyl-[acyl-carrier protein] + Malonyl-[acyl-carrier protein] <=> Acetoacetyl-[acp] + CO2 + Acyl-carrier protein (R04355, EC 2.3.1.179, 2.3.1.41). Catalysed by 3-oxoacyl-[acyl-carrier-protein] synthase I: Q91_0519; 3-oxoacyl-[acyl-carrier-protein] synthase II: Q91_1368.
(2) Acetoacetyl-[acp] <=> (3R)-3-Hydroxybutanoyl-[acyl-carrier protein]. (3R)-3-Hydroxybutanoyl-[acyl-carrier protein] + NADP+ <=> Acetoacetyl-[acp] + NADPH + H+ (R04533, EC 1.1.1.100). Catalysed by 3-oxoacyl-[acyl-carrier protein] reductase: Q91_1370.
(3) (3R)-3-Hydroxybutanoyl-[acyl-carrier protein] <=> But-2-enoyl-[acyl-carrier protein]. (3R)-3-Hydroxybutanoyl-[acyl-carrier protein] <=> But-2-enoyl-[acyl-carrier protein] + H2O (R04428, EC 4.2.1.59). Catalysed by 3-hydroxyacyl-[acyl-carrier protein] dehydratase / trans-2-decenoyl-[acyl-carrier protein] isomerase: fabA (Q91_0518); 3-hydroxyacyl-[acyl-carrier-protein] dehydratase: fabZ (Q91_1021).
(4) But-2-enoyl-[acyl-carrier protein] <=> Butyryl-[acp]. Butyryl-[acp] + NAD+ <=> But-2-enoyl-[acyl-carrier protein] + NADH + H+ (R04429, EC 1.3.1.9). Catalysed by enoyl-[acyl-carrier protein] reductase / trans-2-enoyl-CoA reductase (NAD+): Q91_0539.
(5) Butyryl-[acp] + Malonyl-[acyl-carrier protein] => 3-Oxohexanoyl-[acp]. Butyryl-[acp] + Malonyl-[acyl-carrier protein] <=> 3-Oxohexanoyl-[acp] + CO2 + Acyl-carrier protein (R04952, EC 2.3.1.179, 2.3.1.41). Catalysed by 3-oxoacyl-[acyl-carrier-protein] synthase I: Q91_0519; 3-oxoacyl-[acyl-carrier-protein] synthase II: Q91_1368.
(6) 3-Oxohexanoyl-[acp] <=> (3R)-3-Hydroxyhexanoyl-[acyl-carrier protein]. (3R)-3-Hydroxyhexanoyl-[acyl-carrier protein] + NADP+ <=> 3-Oxohexanoyl-[acp] + NADPH + H+ (R04953, EC 1.1.1.100). Catalysed by 3-oxoacyl-[acyl-carrier protein] reductase: Q91_1370.
(7) (3R)-3-Hydroxyhexanoyl-[acyl-carrier protein] <=> trans-Hex-2-enoyl-[acp]. (3R)-3-Hydroxyhexanoyl-[acyl-carrier protein] <=> trans-Hex-2-enoyl-[acp] + H2O (R04954, EC 4.2.1.59). Catalysed by 3-hydroxyacyl-[acyl-carrier protein] dehydratase / trans-2-decenoyl-[acyl-carrier protein] isomerase: fabA; 3-hydroxyacyl-[acyl-carrier-protein] dehydratase: fabZ.
(8) trans-Hex-2-enoyl-[acp] <=> Hexanoyl-[acp]. Hexanoyl-[acp] + NAD+ <=> trans-Hex-2-enoyl-[acp] + NADH + H+ (R04955, EC 1.3.1.9). Catalysed by enoyl-[acyl-carrier protein] reductase / trans-2-enoyl-CoA reductase (NAD+): Q91_0539.
(9) Hexanoyl-[acp] + Malonyl-[acyl-carrier protein] => 3-Oxooctanoyl-[acp]. Hexanoyl-[acp] + Malonyl-[acyl-carrier protein] <=> 3-Oxooctanoyl-[acp] + CO2 + Acyl-carrier protein (R04957, EC 2.3.1.179, 2.3.1.41). Catalysed by 3-oxoacyl-[acyl-carrier-protein] synthase I: Q91_0519; 3-oxoacyl-[acyl-carrier-protein] synthase II: Q91_1368.
(10) 3-Oxooctanoyl-[acp] <=> (3R)-3-Hydroxyoctanoyl-[acyl-carrier protein]. (3R)-3-Hydroxyoctanoyl-[acyl-carrier protein] + NADP+ <=> 3-Oxooctanoyl-[acp] + NADPH + H+ (R04536, EC 1.1.1.100). Catalysed by 3-oxoacyl-[acyl-carrier protein] reductase: Q91_1370.
(11) (3R)-3-Hydroxyoctanoyl-[acyl-carrier protein] <=> trans-Oct-2-enoyl-[acp]. (3R)-3-Hydroxyoctanoyl-[acyl-carrier protein] <=> trans-Oct-2-enoyl-[acp] + H2O (R04537, EC 4.2.1.59). Catalysed by 3-hydroxyacyl-[acyl-carrier protein] dehydratase / trans-2-decenoyl-[acyl-carrier protein] isomerase: fabA; 3-hydroxyacyl-[acyl-carrier-protein] dehydratase: fabZ.
(12) trans-Oct-2-enoyl-[acp] <=> Octanoyl-[acp]. Octanoyl-[acp] + NAD+ <=> trans-Oct-2-enoyl-[acp] + NADH + H+ (R04958, EC 1.3.1.9). Catalysed by enoyl-[acyl-carrier protein] reductase / trans-2-enoyl-CoA reductase (NAD+): Q91_0539.
(13) Octanoyl-[acp] + Malonyl-[acyl-carrier protein] => 3-Oxodecanoyl-[acp]. Octanoyl-[acp] + Malonyl-[acyl-carrier protein] <=> 3-Oxodecanoyl-[acp] + CO2 + Acyl-carrier protein (R04960, EC 2.3.1.179, 2.3.1.41). Catalysed by 3-oxoacyl-[acyl-carrier-protein] synthase I: Q91_0519; 3-oxoacyl-[acyl-carrier-protein] synthase II: Q91_1368.
(14) 3-Oxodecanoyl-[acp] <=> (3R)-3-Hydroxydecanoyl-[acyl-carrier protein]. (3R)-3-Hydroxydecanoyl-[acyl-carrier protein] + NADP+ <=> 3-Oxodecanoyl-[acp] + NADPH (R04534, EC 1.1.1.100). Catalysed by 3-oxoacyl-[acyl-carrier protein] reductase: Q91_1370.
(15) (3R)-3-Hydroxydecanoyl-[acyl-carrier protein] <=> trans-Dec-2-enoyl-[acp]. (3R)-3-Hydroxydecanoyl-[acyl-carrier protein] <=> trans-Dec-2-enoyl-[acp] + H2O (R04535, EC 4.2.1.59). Catalysed by 3-hydroxyacyl-[acyl-carrier protein] dehydratase / trans-2-decenoyl-[acyl-carrier protein] isomerase: fabA; 3-hydroxyacyl-[acyl-carrier-protein] dehydratase: fabZ.
(16) trans-Dec-2-enoyl-[acp] <=> Decanoyl-[acp]. Decanoyl-[acp] + NAD+ <=> trans-Dec-2-enoyl-[acp] + NADH + H+ (R04961, EC 1.3.1.9). Catalysed by enoyl-[acyl-carrier protein] reductase / trans-2-enoyl-CoA reductase (NAD+): Q91_0539.
(17) Decanoyl-[acp] + Malonyl-[acyl-carrier protein] => 3-Oxododecanoyl-[acp]. Decanoyl-[acp] + Malonyl-[acyl-carrier protein] <=> 3-Oxododecanoyl-[acp] + CO2 + Acyl-carrier protein (R04963, EC 2.3.1.179, 2.3.1.41). Catalysed by 3-oxoacyl-[acyl-carrier-protein] synthase I: Q91_0519; 3-oxoacyl-[acyl-carrier-protein] synthase II: Q91_1368.
(18) 3-Oxododecanoyl-[acp] <=> (3R)-3-Hydroxydodecanoyl-[acyl-carrier protein]. (3R)-3-Hydroxydodecanoyl-[acyl-carrier protein] + NADP+ <=> 3-Oxododecanoyl-[acp] + NADPH + H+ (R04964, EC 1.1.1.100). Catalysed by 3-oxoacyl-[acyl-carrier protein] reductase: Q91_1370.
(19) (3R)-3-Hydroxydodecanoyl-[acyl-carrier protein] <=> trans-Dodec-2-enoyl-[acp]. (3R)-3-Hydroxydodecanoyl-[acyl-carrier protein] <=> trans-Dodec-2-enoyl-[acp] + H2O (R04965, EC 4.2.1.59). Catalysed by 3-hydroxyacyl-[acyl-carrier protein] dehydratase / trans-2-decenoyl-[acyl-carrier protein] isomerase: fabA; 3-hydroxyacyl-[acyl-carrier-protein] dehydratase: fabZ.
(20) trans-Dodec-2-enoyl-[acp] <=> Dodecanoyl-[acyl-carrier protein]. Dodecanoyl-[acyl-carrier protein] + NAD+ <=> trans-Dodec-2-enoyl-[acp] + NADH + H+ (R04724, EC 1.3.1.9). Catalysed by enoyl-[acyl-carrier protein] reductase / trans-2-enoyl-CoA reductase (NAD+): Q91_0539.
(21) Dodecanoyl-[acyl-carrier protein] + Malonyl-[acyl-carrier protein] => 3-Oxotetradecanoyl-[acp]. Dodecanoyl-[acyl-carrier protein] + Malonyl-[acyl-carrier protein] <=> 3-Oxotetradecanoyl-[acp] + CO2 + Acyl-carrier protein (R04726, EC 2.3.1.179, 2.3.1.41). Catalysed by 3-oxoacyl-[acyl-carrier-protein] synthase I: Q91_0519; 3-oxoacyl-[acyl-carrier-protein] synthase II: Q91_1368.
(22) 3-Oxotetradecanoyl-[acp] <=> (3R)-3-Hydroxytetradecanoyl-[acyl-carrier protein]. (3R)-3-Hydroxytetradecanoyl-[acyl-carrier protein] + NADP+ <=> 3-Oxotetradecanoyl-[acp] + NADPH + H+ (R04566, EC 1.1.1.100). Catalysed by 3-oxoacyl-[acyl-carrier protein] reductase: Q91_1370.
(23) (3R)-3-Hydroxytetradecanoyl-[acyl-carrier protein] <=> trans-Tetradec-2-enoyl-[acp]. (3R)-3-Hydroxytetradecanoyl-[acyl-carrier protein] <=> trans-Tetradec-2-enoyl-[acp] + H2O (R04568, EC 4.2.1.59). Catalysed by 3-hydroxyacyl-[acyl-carrier protein] dehydratase / trans-2-decenoyl-[acyl-carrier protein] isomerase: fabA; 3-hydroxyacyl-[acyl-carrier-protein] dehydratase: fabZ.
(24) trans-Tetradec-2-enoyl-[acp] <=> Tetradecanoyl-[acp]. Tetradecanoyl-[acp] + NAD+ <=> trans-Tetradec-2-enoyl-[acp] + NADH + H+ (R04966, EC 1.3.1.9). Catalysed by enoyl-[acyl-carrier protein] reductase / trans-2-enoyl-CoA reductase (NAD+): Q91_0539.
(25) Tetradecanoyl-[acp] + Malonyl-[acyl-carrier protein] => 3-Oxohexadecanoyl-[acp]. Tetradecanoyl-[acp] + Malonyl-[acyl-carrier protein] <=> 3-Oxohexadecanoyl-[acp] + CO2 + Acyl-carrier protein (R04968, EC 2.3.1.179, 2.3.1.41). Catalysed by 3-oxoacyl-[acyl-carrier-protein] synthase I: Q91_0519; 3-oxoacyl-[acyl-carrier-protein] synthase II: Q91_1368.
(26) 3-Oxohexadecanoyl-[acp] <=> (3R)-3-Hydroxypalmitoyl-[acyl-carrier protein]. (3R)-3-Hydroxypalmitoyl-[acyl-carrier protein] + NADP+ <=> 3-Oxohexadecanoyl-[acp] + NADPH + H+ (R04543, EC 1.1.1.100). Catalysed by 3-oxoacyl-[acyl-carrier protein] reductase: Q91_1370.
(27) (3R)-3-Hydroxypalmitoyl-[acyl-carrier protein] <=> trans-Hexadec-2-enoyl-[acp]. (3R)-3-Hydroxypalmitoyl-[acyl-carrier protein] <=> trans-Hexadec-2-enoyl-[acp] + H2O (R04544, EC 4.2.1.59). Catalysed by 3-hydroxyacyl-[acyl-carrier protein] dehydratase / trans-2-decenoyl-[acyl-carrier protein] isomerase: fabA; 3-hydroxyacyl-[acyl-carrier-protein] dehydratase: fabZ.
(28) trans-Hexadec-2-enoyl-[acp] <=> Hexadecanoyl-[acp]. Hexadecanoyl-[acp] + NAD+ <=> trans-Hexadec-2-enoyl-[acp] + NADH + H+ (R04969, EC 1.3.1.9). Catalysed by enoyl-[acyl-carrier protein] reductase / trans-2-enoyl-CoA reductase (NAD+): Q91_0539.

Reaction sequence 2 (genes listed for only part of it)
(1) Acetyl-CoA <=> Malonyl-CoA. ATP + Acetyl-CoA + HCO3- <=> ADP + Orthophosphate + Malonyl-CoA (R00742, EC 6.4.1.2). Catalysed by acetyl-CoA carboxylase, biotin carboxylase subunit: Q91_1854; acetyl-CoA carboxylase carboxyl transferase subunit alpha: Q91_1026; acetyl-CoA carboxylase carboxyl transferase subunit beta: accD (Q91_1084); acetyl-CoA carboxylase biotin carboxyl carrier protein: accB2 (Q91_1853).
(2) Malonyl-CoA => Malonyl-[acyl-carrier protein]. Malonyl-CoA + Acyl-carrier protein <=> CoA + Malonyl-[acyl-carrier protein] (R01626, EC 2.3.1.39). Catalysed by [acyl-carrier-protein] S-malonyltransferase: Q91_1371.
(3) From the substrate of step 1: Acetyl-CoA => Acetyl-[acyl-carrier protein]. Reaction R01624. No gene is listed for this step.
(4) Acetyl-[acyl-carrier protein] + Malonyl-[acyl-carrier protein] => Acetoacetyl-[acp]. Reaction R04355 (Q91_0519, Q91_1368), as in step 1 of reaction sequence 1.
Alternative to steps 3-4: Acetyl-CoA + Malonyl-[acyl-carrier protein] => Acetoacetyl-[acp]. Acetyl-CoA + Malonyl-[acyl-carrier protein] <=> Acetoacetyl-[acp] + CoA + CO2 (R10707, EC 2.3.1.180). Catalysed by 3-oxoacyl-[acyl-carrier-protein] synthase III: fabH-1 (Q91_1372).

Further reactions
Hexadecanoic acid => Palmitoyl-CoA. ATP + Hexadecanoic acid + CoA <=> AMP + Palmitoyl-CoA + Diphosphate (R01280, EC 6.2.1.3). Catalysed by long-chain-fatty-acid---CoA ligase: Q91_1626, Q91_0698, Q91_0817.
Acyl-[acyl-carrier protein] + Malonyl-[acyl-carrier protein] => 3-Oxoacyl-[acyl-carrier protein]. Acyl-[acyl-carrier protein] + Malonyl-[acyl-carrier protein] <=> 3-Oxoacyl-[acyl-carrier protein] + CO2 + Acyl-carrier protein (R02768, EC 2.3.1.179, 2.3.1.41). Catalysed by 3-oxoacyl-[acyl-carrier-protein] synthase I: Q91_0519; 3-oxoacyl-[acyl-carrier-protein] synthase II: Q91_1368.
3-Oxoacyl-[acyl-carrier protein] <=> (3R)-3-Hydroxyacyl-[acyl-carrier protein]. (3R)-3-Hydroxyacyl-[acyl-carrier protein] + NADP+ <=> 3-Oxoacyl-[acyl-carrier protein] + NADPH + H+ (R02767, EC 1.1.1.100). Catalysed by 3-oxoacyl-[acyl-carrier protein] reductase: Q91_1370.
(3R)-3-Hydroxyacyl-[acyl-carrier protein] <=> trans-2,3-Dehydroacyl-[acyl-carrier protein]. (3R)-3-Hydroxyacyl-[acyl-carrier protein] <=> trans-2,3-Dehydroacyl-[acyl-carrier protein] + H2O (R10208, EC 4.2.1.59). Catalysed by 3-hydroxyacyl-[acyl-carrier protein] dehydratase / trans-2-decenoyl-[acyl-carrier protein] isomerase: fabA; 3-hydroxyacyl-[acyl-carrier-protein] dehydratase: fabZ.
trans-2,3-Dehydroacyl-[acyl-carrier protein] <=> Acyl-[acyl-carrier protein]. Acyl-[acyl-carrier protein] + NAD+ <=> trans-2,3-Dehydroacyl-[acyl-carrier protein] + NADH + H+ (R01403, EC 1.3.1.9). Catalysed by enoyl-[acyl-carrier protein] reductase / trans-2-enoyl-CoA reductase (NAD+): Q91_0539.
Hexadecanoyl-[acp] + Malonyl-[acyl-carrier protein] => 3-Oxostearoyl-[acp]. Hexadecanoyl-[acp] + Malonyl-[acyl-carrier protein] <=> 3-Oxostearoyl-[acp] + Acyl-carrier protein + CO2 (R07762, EC 2.3.1.179, 2.3.1.41). Catalysed by 3-oxoacyl-[acyl-carrier-protein] synthase I: Q91_0519; 3-oxoacyl-[acyl-carrier-protein] synthase II: Q91_1368.
3-Oxostearoyl-[acp] <=> (3R)-3-Hydroxyoctadecanoyl-[acyl-carrier protein]. 3-Oxostearoyl-[acp] + NADPH + H+ <=> (3R)-3-Hydroxyoctadecanoyl-[acyl-carrier protein] + NADP+ (R07763, EC 1.1.1.100). Catalysed by 3-oxoacyl-[acyl-carrier protein] reductase: Q91_1370.
(3R)-3-Hydroxyoctadecanoyl-[acyl-carrier protein] <=> (2E)-Octadecenoyl-[acp]. (3R)-3-Hydroxyoctadecanoyl-[acyl-carrier protein] <=> (2E)-Octadecenoyl-[acp] + H2O (R07764, EC 2.3.1.-, 4.2.1.-). Catalysed by 3-hydroxyacyl-[acyl-carrier-protein] dehydratase: fabZ.
trans-Dec-2-enoyl-[acp] <=> cis-Dec-3-enoyl-[acp] (R07639, EC 5.3.3.14). Catalysed by 3-hydroxyacyl-[acyl-carrier protein] dehydratase / trans-2-decenoyl-[acyl-carrier protein] isomerase: fabA.
Long-chain fatty acid => Long-chain acyl-CoA. ATP + Long-chain fatty acid + CoA <=> AMP + Diphosphate + Long-chain acyl-CoA (R00390, EC 6.2.1.3). Catalysed by long-chain-fatty-acid---CoA ligase: Q91_1626, Q91_0698, Q91_0817.

Other genes on the map
acpP (Q91_1369): Acyl carrier protein [K02078]

Name of this pathway: Fatty acid biosynthesis - Cycloclasticus sp. P1
KEGG pathway cyq00061
Class: Metabolism > Lipid metabolism

Modules complete in this genome
beta-Oxidation, acyl-CoA synthesis (M00086)
Fatty acid biosynthesis, initiation (M00082)
Fatty acid biosynthesis, elongation (M00083)
